Organism: Mus musculus (translated from human by orthology)
Evidence: text mining, prediction, high-throughput screens or automatic expansion of pathway diagrams; not curated as such by hand

Text-mined or predicted regulation:
Transcription factors without a cited paper, each regulates transcription of [this gene product]: Cebpa, Ctcf, E2f1, E2f4, Egr1, Esr1, Fos, Foxa1, Hnf4a [PAZAR, DoRothEA confidence D]; Ep300, Smarcc1 [ENCODE-distal]; Mafg, Nr2f6, Sox9, Terf1 [ReMap, DoRothEA confidence D]; Nfe2l1, Nfkb2 [ARACNe-GTEx, ReMap, DoRothEA confidence C]; Nfyb [ENCODE-proximal]; Stat1, Tfap2c [ENCODE-distal, PAZAR, DoRothEA confidence D]

Target: Sort1
Identifier: Q6PHU5
Protein name: Sortilin